Coenzyme metabolism > tetrapyrrol biosynthesis > siroheme biosynthesis > uroporphyrinogen III methyltransferase
Elaeis guineensis, MapMan bin assignment (PLAZA 5.0)

Identifier: 7.12.3.1
Parent bin: Coenzyme metabolism > tetrapyrrol biosynthesis > siroheme biosynthesis

Genes assigned to this bin (1):
- p5.00_sc00167_p0053
